Organism: Solanum lycopersicum
Source: MapMan bin assignment (MapMan store resource 539)

Catalytic component KTN1 (1):
LOC101245174

Regulatory component (3):
LOC101261287, LOC101258313, LOC101249258

MapMan bin: Cell division > cytokinesis > phragmoplast disassembly > Katanin ATP-dependent microtubule severing complex
Identifier: 13.4.4.2
Parent bin: Cell division > cytokinesis > phragmoplast disassembly
Child terms with annotated genes: Cell division > cytokinesis > phragmoplast disassembly > Katanin ATP-dependent microtubule severing complex > catalytic component KTN1 (1); Cell division > cytokinesis > phragmoplast disassembly > Katanin ATP-dependent microtubule severing complex > regulatory component (3)
